A KEGG organism pathway
Organism: Candidatus Hepatoplasma vulgare (Prokaryotes > Bacteria > Mycoplasmatota > Hepatoplasma)
Projected from a reference pathway through KEGG orthologs, so not all of it need apply to this organism.

Reactions:
- D-Glucose 1-phosphate <=> D-Glucose 6-phosphate (R08639, EC 5.4.2.2). Catalysed by phosphoglucomutase: HPAVJP_5700.
- D-Glucose => D-Glucose 6-phosphate. ATP + D-Glucose <=> ADP + D-Glucose 6-phosphate (R00299, EC 2.7.1.2). Catalysed by glucokinase: glcK (HPAVJP_0770).
- D-Glucose 6-phosphate <=> D-Fructose 6-phosphate (R00771, EC 5.3.1.9). Catalysed by glucose-6-phosphate isomerase: pgi (HPAVJP_3620).
- alpha,alpha'-Trehalose 6-phosphate => D-Glucose + D-Glucose 6-phosphate. H2O + alpha,alpha'-Trehalose 6-phosphate <=> D-Glucose + D-Glucose 6-phosphate (R00837, EC 3.2.1.93). Catalysed by trehalose-6-phosphate hydrolase: treA (HPAVJP_3940).
- alpha,alpha-Trehalose => alpha,alpha'-Trehalose 6-phosphate. alpha,alpha-Trehalose + Protein N(pi)-phospho-L-histidine <=> alpha,alpha'-Trehalose 6-phosphate + Protein histidine (R02780, EC 2.7.1.201). Catalysed by sugar PTS system EIIA component: ypqE (HPAVJP_3730), HPAVJP_5880.
- Maltose => Maltose 6'-phosphate. Protein N(pi)-phospho-L-histidine + Maltose <=> Protein histidine + Maltose 6'-phosphate (R04111, EC 2.7.1.208). Catalysed by sugar PTS system EIIA component: ypqE, HPAVJP_5880.

This pathway is Starch and sucrose metabolism - Candidatus Hepatoplasma vulgare.
KEGG pathway hvu00500
Class: Metabolism > Carbohydrate metabolism
